A KEGG organism pathway
Organism: Streptococcus nidrosiense (Prokaryotes > Bacteria > Bacilli > Streptococcus)
The steps and any description are KEGG's general ones. This genome's genes are matched to them by orthology.
Only part of this genome's gene assignments is listed here.

[Reactions]
- L-Methionine => S-Adenosyl-L-methionine. Orthophosphate + Diphosphate + S-Adenosyl-L-methionine <=> ATP + L-Methionine + H2O (R00177, EC 2.5.1.6). Catalysed by S-adenosylmethionine synthetase: metK (AAFQ93_05130).

The pathway described above: Biosynthesis of various plant secondary metabolites - Streptococcus nidrosiense
KEGG pathway snid00999
Class: Metabolism > Biosynthesis of other secondary metabolites
